Organism: Dioscorea dumetorum
Source: MapMan bin assignment (PLAZA 5.0)

Genes assigned to this bin (3):
- DDU556G0230
- DDU127G0012
- DDU130G0006

MapMan bin: Cellular respiration > oxidative phosphorylation > cytochrome c oxidase complex > core components > component COX5b
Identifier: 2.4.5.1.4
Parent bin: Cellular respiration > oxidative phosphorylation > cytochrome c oxidase complex > core components
